IMP biosynthesis via salvage pathway in Macleaya cordata

Class: Purine metabolism. Proteins placed by automatic annotation (unreviewed entries).

Sub-pathway: IMP from AMP
Step 1 of 1: AMP deaminase (EC 3.5.4.6). Genes: BVC80_9093g73 (A0A200PWY7), BVC80_1483g5 (A0A200QNK0)
  AMP + H2O + H(+) = IMP + NH4(+) [RHEA:14777]

Sub-pathway: IMP from hypoxanthine
Step 1 of 1: hypoxanthine phosphoribosyltransferase (EC 2.4.2.8). Genes: BVC80_339g48 (A0A200QCL2)
  IMP + diphosphate = hypoxanthine + 5-phospho-alpha-D-ribose 1-diphosphate [RHEA:17973]
